acyl editing in Chlorella ohadii
Subsystem of Chlorella Ohadii GEM (fayazsoleymani/c_ohadii_GEM), a genome-scale metabolic model of Chlorella ohadii. It holds 4 reactions and 1 gene.
The model file names no subsystems; reactions are grouped by the subsystem or pathway that their identifiers have in BiGG, VMH, KEGG or MetaCyc, so a group may be only a fragment of its pathway.

reaction | equation | compartment | EC | gene rule | PMID
oleate desaturase | 2 Ferrocytochrome b5 + [GP0201] PE(18:0/18:1(9Z)) + 2 H+ + oxygen -> 2 Ferricytochrome b5 + [GP0201] PE(18:0/18:2(9Z,12Z)) + 2 H2O | endoplasmicReticulum | - | KAI7844594.1 | -
acyl-lipid omega-13 desaturase | 2 Ferrocytochrome b5 + [GP0201] PE(18:0/18:2(9Z,12Z)) + 2 H+ + oxygen -> 2 Ferricytochrome b5 + [GP0201] PE(18:0/18:3(5Z,9Z,12Z)) + 2 H2O | endoplasmicReticulum | - | - | -
oleate desaturase | 2 Ferrocytochrome b5 [endoplasmicReticulum] + [GP0201] PE(18:1(9Z)/18:1(9Z)) [endoplasmicReticulum] + 2 H+ [endoplasmicReticulum] + oxygen [endoplasmicReticulum] + 8.11747e-06 prot_KAI7845853.1 [0] -> 2 Ferricytochrome b5 [endoplasmicReticulum] + [GP0201] PE(18:1(9Z)/18:2(9Z,12Z)) [endoplasmicReticulum] + 2 H2O [endoplasmicReticulum] | several | - | KAI7844594.1 | -
acyl-lipid omega-13 desaturase | 2 Ferrocytochrome b5 + [GP0201] PE(18:1(9Z)/18:2(9Z,12Z)) + 2 H+ + oxygen -> 2 Ferricytochrome b5 + [GP0201] PE(18:1(9Z)/18:3(5Z,9Z,12Z)) + 2 H2O | endoplasmicReticulum | - | - | -